Starch and sucrose metabolism - Brachyspira hyodysenteriae ATCC 27164
KEGG pathway bhd00500
Organism: Brachyspira hyodysenteriae ATCC 27164 (Prokaryotes > Bacteria > Spirochaetota > Brachyspira)
Genes are placed on KEGG's reference pathway by orthology. The organism may not use every step.
Class: Metabolism > Carbohydrate metabolism

## Glycogen biosynthesis, glucose-1P => glycogen/starch (module M00854, complete in this genome)
1. D-Glucose 1-phosphate => UDP-glucose. Reaction R00289. No gene is listed for this step.
2. UDP-glucose => Amylose. Reaction R00292. No gene is listed for this step.
3. From the substrate of step 1: D-Glucose 1-phosphate => ADP-glucose. ATP + D-Glucose 1-phosphate <=> Diphosphate + ADP-glucose (R00948, EC 2.7.7.27). Catalysed by glucose-1-phosphate adenylyltransferase: BHYOB78_02570.
4. ADP-glucose => Amylose. ADP-glucose + Amylose <=> ADP + Amylose (R02421, EC 2.4.1.21). Catalysed by starch synthase: BHYOB78_02590, BHYOB78_13075.
5. Amylose <=> Starch (R02110, EC 2.4.1.18). Catalysed by 1,4-alpha-glucan branching enzyme: BHYOB78_04680.

## Glycogen degradation, glycogen => glucose-6P (module M00855, partly present)
1. Starch => D-Glucose 1-phosphate. Starch + Orthophosphate <=> Amylose + D-Glucose 1-phosphate (R02111, EC 2.4.1.1). Catalysed by glycogen phosphorylase: BHYOB78_04210; 4-alpha-glucanotransferase: BHYOB78_10345.
2. D-Glucose 1-phosphate <=> D-Glucose 6-phosphate (R08639, EC 5.4.2.2). Catalysed by phosphoglucomutase: BHYOB78_04755.

## Further reactions
  D-Glucose 1-phosphate => CDP-glucose. CTP + D-Glucose 1-phosphate <=> Diphosphate + CDP-glucose (R00956, EC 2.7.7.33). Catalysed by glucose-1-phosphate cytidylyltransferase: BHYOB78_13310.
  D-Glucose => D-Glucose 6-phosphate. ATP + D-Glucose <=> ADP + D-Glucose 6-phosphate (R00299, EC 2.7.1.2). Catalysed by glucokinase: BHYOB78_01065.
  D-Glucose 6-phosphate <=> D-Fructose 6-phosphate (R00771, EC 5.3.1.9). Catalysed by glucose-6-phosphate isomerase: BHYOB78_10380.
  alpha,alpha'-Trehalose 6-phosphate => D-Glucose + D-Glucose 6-phosphate. H2O + alpha,alpha'-Trehalose 6-phosphate <=> D-Glucose + D-Glucose 6-phosphate (R00837, EC 3.2.1.93). Catalysed by trehalose-6-phosphate hydrolase: BHYOB78_00645.
  alpha,alpha-Trehalose => alpha,alpha'-Trehalose 6-phosphate. alpha,alpha-Trehalose + Protein N(pi)-phospho-L-histidine <=> alpha,alpha'-Trehalose 6-phosphate + Protein histidine (R02780, EC 2.7.1.201). Catalysed by sugar PTS system EIIA component: BHYOB78_01625; trehalose PTS system EIIBC or EIIBCA component: BHYOB78_00640.
  Cellobiose => D-Glucose. Cellobiose + H2O <=> 2 D-Glucose (R00306, EC 3.2.1.21). Catalysed by beta-glucosidase: BHYOB78_02560.
  Cellobiose => 6-Phospho-beta-D-glucosyl-(1,4)-D-glucose. Protein N(pi)-phospho-L-histidine + Cellobiose <=> Protein histidine + 6-Phospho-beta-D-glucosyl-(1,4)-D-glucose (R11172, EC 2.7.1.205). Catalysed by cellobiose PTS system EIIA component: BHYOB78_03690; cellobiose PTS system EIIB component: BHYOB78_03675; cellobiose PTS system EIIC component: BHYOB78_03680.
  6-Phospho-beta-D-glucosyl-(1,4)-D-glucose => D-Glucose 6-phosphate + D-Glucose. 6-Phospho-beta-D-glucosyl-(1,4)-D-glucose + H2O <=> D-Glucose + D-Glucose 6-phosphate (R00839, EC 3.2.1.86). Catalysed by 6-phospho-beta-glucosidase: BHYOB78_10675.
  Cellodextrin => Cellobiose + D-Glucose. Cellodextrin + (n-2) H2O <=> (n-2) D-Glucose + Cellobiose (R02887, EC 3.2.1.21). Catalysed by beta-glucosidase: BHYOB78_02560.
  Starch <=> Dextrin + Maltose (R02112, EC 3.2.1.133). Catalysed by cyclomaltodextrinase / maltogenic alpha-amylase / neopullulanase: BHYOB78_09700.
  Maltose => Maltose 6'-phosphate. Protein N(pi)-phospho-L-histidine + Maltose <=> Protein histidine + Maltose 6'-phosphate (R04111, EC 2.7.1.208). Catalysed by sugar PTS system EIIA component: BHYOB78_01625.
  Maltose => D-Glucose + Amylose. Amylose + n D-Glucose <=> n Maltose (R05196, EC 2.4.1.25). Catalysed by 4-alpha-glucanotransferase: BHYOB78_10345.
  Cyclomaltodextrin => Maltodextrin. Cyclomaltodextrin + H2O <=> Maltodextrin (R03122, EC 3.2.1.54). Catalysed by cyclomaltodextrinase / maltogenic alpha-amylase / neopullulanase: BHYOB78_09700.
  Maltodextrin => Maltose. Maltodextrin + H2O <=> Maltose (R11262, EC 3.2.1.133). Catalysed by cyclomaltodextrinase / maltogenic alpha-amylase / neopullulanase: BHYOB78_09700.
  Sucrose => D-Glucose + D-Fructose. Sucrose + H2O <=> D-Fructose + D-Glucose (R00801, EC 3.2.1.26). Catalysed by beta-fructofuranosidase: BHYOB78_02600.
  D-Fructose => D-Fructose 6-phosphate. ATP + D-Fructose <=> ADP + D-Fructose 6-phosphate (R00760, EC 2.7.1.4). Catalysed by fructokinase: BHYOB78_12520.
  Sucrose => Sucrose 6-phosphate. Sucrose + Protein N(pi)-phospho-L-histidine <=> Sucrose 6-phosphate + Protein histidine (R00811, EC 2.7.1.211). Catalysed by sucrose PTS system EIIBCA or EIIBC component: BHYOB78_02605.
  Sucrose 6-phosphate => D-Fructose + D-Glucose 6-phosphate. Sucrose 6-phosphate + H2O <=> D-Fructose + D-Glucose 6-phosphate (R03921, EC 3.2.1.26). Catalysed by beta-fructofuranosidase: BHYOB78_02600.
  beta-D-Glucoside => D-Glucose. beta-D-Glucoside + H2O <=> D-Glucose + ROH (R03527, EC 3.2.1.21). Catalysed by beta-glucosidase: BHYOB78_02560.

## Modules complete in this genome
  Glycogen biosynthesis, glucose-1P => glycogen/starch (M00854)
